A KEGG organism pathway
Organism: Pseudoduganella flava (Prokaryotes > Bacteria > Betaproteobacteria > Pseudoduganella)
Derived from the reference map by orthology, which does not show that the pathway is active here.

Reaction sequence 1
1. Uracil <=> 5,6-Dihydrouracil. 5,6-Dihydrouracil + NAD+ <=> Uracil + NADH + H+ (R00977, EC 1.3.1.1). Catalysed by dihydropyrimidine dehydrogenase (NAD+) subunit PreT: GO485_21535; dihydropyrimidine dehydrogenase (NAD+) subunit PreA: preA (GO485_21540).
2. 5,6-Dihydrouracil <=> 3-Ureidopropionate. 5,6-Dihydrouracil + H2O <=> 3-Ureidopropionate (R02269, EC 3.5.2.2). Catalysed by dihydropyrimidinase: hydA (GO485_21550).
3. 3-Ureidopropionate <=> beta-Alanine. 3-Ureidopropionate + H2O <=> beta-Alanine + CO2 + Ammonia (R00905, EC 3.5.1.6). Catalysed by beta-ureidopropionase / N-carbamoyl-L-amino-acid hydrolase: GO485_21555, GO485_21580.
4. New starting compound: Thymine => (R)-5,6-Dihydrothymine. (R)-5,6-Dihydrothymine + NAD+ <=> Thymine + NADH + H+ (R11026, EC 1.3.1.1). Catalysed by dihydropyrimidine dehydrogenase (NAD+) subunit PreT: GO485_21535; dihydropyrimidine dehydrogenase (NAD+) subunit PreA: preA.
5. (R)-5,6-Dihydrothymine => (R)-3-Ureidoisobutyrate. (R)-5,6-Dihydrothymine + H2O <=> (R)-3-Ureidoisobutyrate (R03055, EC 3.5.2.2). Catalysed by dihydropyrimidinase: hydA.
6. (R)-3-Ureidoisobutyrate => (R)-3-Amino-2-methylpropanoate. (R)-3-Ureidoisobutyrate + H2O <=> (R)-3-Amino-2-methylpropanoate + CO2 + Ammonia (R04666, EC 3.5.1.6). Catalysed by beta-ureidopropionase / N-carbamoyl-L-amino-acid hydrolase: GO485_21555, GO485_21580.

Further reactions
* Propanoyl-CoA <=> Propenoyl-CoA. Electron-transferring flavoprotein + Propanoyl-CoA <=> Reduced electron-transferring flavoprotein + Propenoyl-CoA (R04432, EC 1.3.8.1). Catalysed by butyryl-CoA dehydrogenase: GO485_15265.
* 3-Oxopropanoate => Acetyl-CoA. 3-Oxopropanoate + CoA + NAD+ <=> Acetyl-CoA + CO2 + NADH + H+ (R00705, EC 1.2.1.18, 1.2.1.27). Catalysed by malonate-semialdehyde dehydrogenase (acetylating) / methylmalonate-semialdehyde dehydrogenase: mmsA (GO485_21530).
* 3-Oxopropanoate => Acetyl-CoA. 3-Oxopropanoate + CoA + NADP+ <=> Acetyl-CoA + CO2 + NADPH + H+ (R00706, EC 1.2.1.18). Catalysed by malonate-semialdehyde dehydrogenase (acetylating) / methylmalonate-semialdehyde dehydrogenase: mmsA.
* 3-Oxopropanoate <=> beta-Alanine. L-Alanine + 3-Oxopropanoate <=> Pyruvate + beta-Alanine (R00907, EC 2.6.1.18). Catalysed by beta-alanine--pyruvate transaminase: GO485_21520.
* beta-Alanine => Pantothenate. ATP + (R)-Pantoate + beta-Alanine <=> AMP + Diphosphate + Pantothenate (R02473, EC 6.3.2.1). Catalysed by pantoate--beta-alanine ligase: GO485_06435.
* 3-Aminopropanal => beta-Alanine. 3-Aminopropanal + NAD+ + H2O <=> beta-Alanine + NADH + H+ (R00904, EC 1.2.1.3). Catalysed by aldehyde dehydrogenase (NAD+): GO485_21460, GO485_24325.
* 4-Aminobutyraldehyde => 4-Aminobutanoate. 4-Aminobutyraldehyde + NAD+ + H2O <=> 4-Aminobutanoate + NADH + H+ (R02549, EC 1.2.1.3). Catalysed by aldehyde dehydrogenase (NAD+): GO485_21460, GO485_24325.

Name of this pathway: beta-Alanine metabolism - Pseudoduganella flava
KEGG pathway mfla00410
Class: Metabolism > Metabolism of other amino acids

Modules complete in this genome
* Pyrimidine degradation, uracil => beta-alanine, thymine => 3-aminoisobutanoate (M00046)
